Glycine and Serine Metabolism in Trichococcus palustris
Subsystem of EMBL GEMs Trichococcus palustris, a genome-scale metabolic model of Trichococcus palustris. It holds 9 reactions and 10 genes.
The model file names no subsystems; reactions are grouped by the subsystem or pathway that their identifiers have in BiGG, VMH, KEGG or MetaCyc, so a group may be only a fragment of its pathway.

reaction | equation | compartment | EC | gene rule | PMID
DSERDHr: D-serine dehydrogenase | NADP+ + D-Serine <=> 2-Aminomalonate semialdehyde + H+ + NADPH | cytosol | - | WP_087033243.1 or WP_087033906.1 | -
LSERDHr: L-serine dehydrogenase | NADP+ + L-Serine <=> 2-Aminomalonate semialdehyde + H+ + NADPH | cytosol | 1.1.1.276 | WP_087033243.1 or WP_087033906.1 | -
GLYCK2: Glycerate kinase | ATP + (R)-Glycerate => D-Glycerate 2-phosphate + ADP + H+ | cytosol | 2.7.1.31 | WP_087034188.1 | -
PGCD: Phosphoglycerate dehydrogenase | 3-Phospho-D-glycerate + NAD+ => 3-Phosphohydroxypyruvate + H+ + NADH | cytosol | 1.1.1.95 | WP_087030158.1 or WP_087033714.1 | -
PSERT: Phosphoserine transaminase | 3-Phosphohydroxypyruvate + L-Glutamate => 2-Oxoglutarate + O-Phospho-L-serine | cytosol | 2.6.1.52 | WP_087030155.1 | -
PSP_L: Phosphoserine phosphatase (L-serine) | H2O + O-Phospho-L-serine => Phosphate + L-Serine | cytosol | 3.1.3.3 | WP_087034043.1 | -
GHMT2r: Glycine hydroxymethyltransferase, reversible | L-Serine + 5,6,7,8-Tetrahydrofolate <=> Glycine + H2O + 5,10-Methylenetetrahydrofolate | cytosol | 2.1.2.1 | WP_087030098.1 | -
SERD_L: L-serine deaminase | L-Serine => Ammonium + Pyruvate | cytosol | 4.3.1.19 | WP_087029780.1 and WP_087029783.1 | -
THRD: L-threonine dehydrogenase | NAD+ + L-Threonine => L-2-Amino-3-oxobutanoate + H+ + NADH | cytosol | 1.1.1.103 | - | -

Genes: WP_087033243.1, WP_087033906.1, WP_087030098.1, WP_087034188.1, WP_087030158.1, WP_087033714.1, WP_087030155.1, WP_087034043.1, WP_087029780.1, WP_087029783.1